Organism: Maribacter caenipelagi. Proteins placed by automatic annotation (unreviewed entries).

Sub-pathway: GMP from XMP (L-Gln route)
Step 1 of 1: GMP synthase (glutamine-hydrolyzing) (EC 6.3.5.2). Genes: guaA (DFQ03_2536, A0A4R7D0J4)
  XMP + L-glutamine + ATP + H2O = GMP + L-glutamate + AMP + diphosphate + 2 H(+) [RHEA:11680]

Pathway: GMP biosynthesis (purine metabolism) in Maribacter caenipelagi.
